Amino acid metabolism > biosynthesis > aspartate family > aspartate-derived amino acids > methionine > transsulfuration pathway
Daucus carota, MapMan bin assignment (PLAZA 5.0)

Identifier: 4.1.2.2.6.1
Parent bin: Amino acid metabolism > biosynthesis > aspartate family > aspartate-derived amino acids > methionine
Child terms with annotated genes: Amino acid metabolism > biosynthesis > aspartate family > aspartate-derived amino acids > methionine > transsulfuration pathway > cystathionine gamma-synthase (1); Amino acid metabolism > biosynthesis > aspartate family > aspartate-derived amino acids > methionine > transsulfuration pathway > cystathionine beta-lyase (2)

Amino acid metabolism > biosynthesis > aspartate family > aspartate-derived amino acids > methionine > transsulfuration pathway > cystathionine gamma-synthase (1):
DCAR_025856

Amino acid metabolism > biosynthesis > aspartate family > aspartate-derived amino acids > methionine > transsulfuration pathway > cystathionine beta-lyase (2):
- DCAR_013636
- DCAR_020551
